# Protein homeostasis > ubiquitin-proteasome system > 26S proteasome > 19S regulatory particle > non-ATPase components > regulatory component RPN12

Organism: Selaginella moellendorffii
Source: MapMan bin assignment (PLAZA 5.0)

Genes assigned to this bin (1):
- SMO196G0279

Identifier: 19.2.5.2.2.11
Parent bin: Protein homeostasis > ubiquitin-proteasome system > 26S proteasome > 19S regulatory particle > non-ATPase components
